A KEGG organism pathway
Organism: Odobenus rosmarus divergens (Pacific walrus) (Eukaryotes > Animals > Mammals > Carnivora)
Projected from a reference pathway through KEGG orthologs, so not all of it need apply to this organism.

## Interactions and regulation (reference wiring, genes placed by orthology)
* Key: -> activation, -| inhibition, => induced expression, =| repressed expression, --- binding, -+- dissociation, ..> indirect effect, -/- lost interaction, ... state change.
* WNT1 group (WNT1, WNT2, WNT2B, WNT3, WNT3A, WNT4, WNT5B, WNT5A, WNT6, WNT7A, WNT7B, WNT8B, WNT8A, WNT9B, WNT9A, WNT10B, WNT10A, WNT11, WNT16) -> FZD7 group (FZD7, FZD1, FZD2, FZD3, FZD4, FZD8, FZD5, FZD6, FZD9, FZD10)
* FZD7 group -> DVL1/DVL2/DVL3
* DVL1/DVL2/DVL3 -| GSK3B
* the complex of GSK3B + AXIN1/AXIN2 + APC/APC2 -| CTNNB1
* the complex of PARD6G/PARD6B/PARD6A + PRKCI/PRKCZ + CDC42 + PARD3 --- the complex of MAGI1 + PTEN
* UBE3A -| the complex of CRB3 + PATJ + PALS1; the complex of MAGI1 + PTEN; the complex of SCRIB + DLG1/DLG2/DLG3 + LLGL1/LLGL2
* TLR3 -> TICAM1
* TICAM1 -> TRAF3
* TRAF3 -> the complex of IKBKE + TBK1
* the complex of IKBKE + TBK1 -> IRF3
* IRF3 => IFNB1
* UBE3A -> CTNNB1
* CTNNB1 --- TERT
* TERT --- TCF7/TCF7L1/TCF7L2
* EP300/CREBBP -> TP53
* TADA3 -> TP53
* VWF group (VWF, THBS1, THBS3, THBS4, COMP, THBS2, FN1, COL1A1, COL1A2, COL2A1, COL4A3, COL4A4, COL4A5, COL4A6, COL4A1, COL4A2, COL6A3, COL6A2, COL6A1, COL6A5, COL6A6, COL9A3, COL9A1, COL9A2, LAMA1, LAMA2, LAMA5, LAMA3, LAMB1, LAMB2, LAMB3, LAMB4, LAMC1, LAMC2, LAMC3, CHAD, RELN, SPP1, VTN, TNN, TNR, TNC, TNXB, IBSP, 105757317 [COL1A], 101384542 [COL6A], 101369714 [LAMA4]) -> the complex of ITGA1 group (ITGA1, ITGA2, ITGA2B, ITGA3, ITGA4, ITGA5, ITGA6, ITGA7, ITGA8, ITGA9, ITGA10, ITGA11, ITGAV) + ITGB1 group (ITGB1, ITGB3, ITGB4, ITGB5, ITGB6, ITGB7, ITGB8) + PTK2
* TNF -> TNFRSF1A
* FASLG -> FAS
* FAS -> FADD
* FADD -> CASP8
* CASP8 -> CASP3
* TRADD -> FADD
* PTK2 -> PXN
* PTEN -| Phosphatidylinositol-3,4,5-trisphosphate
* Phosphatidylinositol-3,4,5-trisphosphate -> AKT2/AKT3/AKT1
* AKT2/AKT3/AKT1 -| the complex of TSC1 + TSC2; FOXO1
* AKT2/AKT3/AKT1 -| BAD; GSK3B (phosphorylation)
* AKT2/AKT3/AKT1 -> IKBKG/CHUK/IKBKB; MDM2 (phosphorylation)
* AKT2/AKT3/AKT1 -> VEGFA (indirect effect)
* the complex of TSC1 + TSC2 -| RHEB
* RHEB -> MTOR
* MTOR -> RPS6KB1/RPS6KB2 (phosphorylation)
* MTOR -| EIF4EBP1 (phosphorylation)
* IKBKG/CHUK/IKBKB -> NFKB1/RELA (indirect effect)
* GSK3B -| CCND1 (phosphorylation)
* FOXO1 => CDKN1B; CDKN1A
* CDKN1A -| the complex of CDK2 + CCNE2/CCNE1
* the complex of CDK2 + CCNE2/CCNE1 -> RB1/RBL1/RBL2
* RB1/RBL1/RBL2 -+- E2F1
* E2F1 => CCNA2/CCNA1; CCNE2/CCNE1
* CDKN1B -| the complex of CDK4/CDK6 + CCND1/CCND2/CCND3; the complex of CDK2 + CCNE2/CCNE1
* the complex of CDK4/CDK6 + CCND1/CCND2/CCND3 -> RB1/RBL1/RBL2
* MDM2 -| TP53
* UBE3A -| the complex of TSC1 + TSC2 (phosphorylation)
* PPP2CB group (PPP2CB, PPP2CA, PPP2R1B, PPP2R1A, PPP2R2D, PPP2R2C, PPP2R2A, PPP2R2B, PPP2R3A, PPP2R3B, PPP2R3C, PPP2R5B, PPP2R5C, PPP2R5A, PPP2R5D, PPP2R5E) -| AKT2/AKT3/AKT1
* UBE3A -| TP53
* TP53 => CDKN1B; CDKN1A
* PSMC1 -> RB1/RBL1/RBL2
* PDGFRB -> PIK3CA group (PIK3CA, PIK3CB, PIK3CD, PIK3R1, PIK3R2, PIK3R3); GRB2
* PIK3CA group -> Phosphatidylinositol-3,4,5-trisphosphate
* GRB2 -> SOS1/SOS2
* SOS1/SOS2 -> HRAS group (HRAS, KRAS, NRAS, 101367134 [HRAS])
* HRAS group -> RAF1
* RAF1 -> MAP2K1/MAP2K2 (phosphorylation)
* MAP2K1/MAP2K2 -> MAPK1/MAPK3 (phosphorylation)
* EGF -> EGFR
* EGFR -> GRB2
* EGFR => PTGS2
* EGFR -> PIK3CA group (indirect effect)
* PTGS2 -> Prostaglandin E2
* ATP6V1A group (ATP6V1A, ATP6V1B2, ATP6V1B1, ATP6V1C2, ATP6V1C1, ATP6V1D, ATP6V1E2, ATP6V1E1, ATP6V1F, ATP6V1G2, ATP6V1G3, ATP6V1G1, ATP6V1H, ATP6V0A1, TCIRG1, ATP6V0A4, ATP6V0A2, ATP6V0D1, ATP6V0D2, ATP6V0E2, ATP6V0E1, ATP6V0C, ATP6V0B, ATP6AP1, 101383455 [ATPeV1E], 101384010 [ATPeV1G], 101380850 [ATPeV0E], 101382467 [ATPeV0C]) -| EGFR
* UBE3A -| NFX1
* NFX1 =| TERT
* the complex of HDAC2/HDAC1 + CHD4 -| IRF1
* IRF1 => IFNB1
* Prostaglandin E2 -> PTGER4
* PTGER4 -> GNAS/105757053 [GNAS]
* GNAS/105757053 [GNAS] -> 3',5'-Cyclic AMP (indirect effect)
* 3',5'-Cyclic AMP -> PRKACB/PRKACA
* PRKACB/PRKACA -> CREB1 group (CREB1, CREB3L3, CREB3L4, CREB3, CREB3L2, CREB3L1, CREB5)
* PRKACB/PRKACA -| BAX (phosphorylation)
* CREB1 group => PTGER4
* IFNA5 group (IFNA5, IFNB1, 101374322 [IFNA], 101374610 [IFNA], 101377641 [IFNA], 101379735 [IFNA]) -> the complex of IFNAR1 + IFNAR2
* the complex of IFNAR1 + IFNAR2 -> STAT2
* the complex of IFNAR1 + IFNAR2 --- JAK1; TYK2
* STAT2 --- STAT1
* STAT1 --- STAT2
* IRF9 --- the complex of STAT1 + STAT2
* the complex of STAT1 + STAT2 => EIF2AK2; MX2/MX1; ISG15
* JAG1 -> NOTCH1 group (NOTCH1, NOTCH2, NOTCH3, NOTCH4)
* LFNG/RFNG/MFNG -| NOTCH1 group
* the complex of NFX1 + PSEN1 => NOTCH1 group (indirect effect)
* the complex of NOTCH1 group + RBPJ/RBPJL + MAML3/MAML1/MAML2 => HES1 group (HES1, HES6, HES2, HES7, HES3, HES4, HES5); HEY1/HEYL/HEY2

## Genes
* WNT2 (101364222): protein Wnt-2 [K00182]
* WNT2B (101373643): protein Wnt-2b [K00182]
* WNT3 (101374826): proto-oncogene Wnt-3 [K00312]
* WNT3A (101381764): protein Wnt-3a [K00312]
* WNT4 (101365138): protein Wnt-4 isoform X1 [K00408]
* WNT5B (101364119): protein Wnt-5b [K00444]
* WNT5A (101378764): protein Wnt-5a isoform X1 [K00444]
* WNT6 (101374890): protein Wnt-6 [K00445]
* WNT7A (101381717): protein Wnt-7a [K00572]
* WNT7B (101386348): protein Wnt-7b isoform X1 [K00572]
* WNT8B (101365801): protein Wnt-8b [K00714]
* WNT8A (101370196): protein Wnt-8a [K00714]
* PKM (101382111): pyruvate kinase PKM isoform X2 [K00873; EC 2.7.1.40]
* PIK3CA (101370689): phosphatidylinositol 4,5-bisphosphate 3-kinase catalytic subunit alpha isoform [K00922; EC 2.7.1.153]
* PIK3CB (101385241): phosphatidylinositol 4,5-bisphosphate 3-kinase catalytic subunit beta isoform isoform X1 [K00922; EC 2.7.1.153]
* PIK3CD (101385267): phosphatidylinositol 4,5-bisphosphate 3-kinase catalytic subunit delta isoform [K00922; EC 2.7.1.153]
* WNT9B (101375113): protein Wnt-9b [K01064]
* WNT9A (101377699): protein Wnt-9a [K01064]
* PTEN (101367385): phosphatidylinositol 3,4,5-trisphosphate 3-phosphatase and dual-specificity protein phosphatase PTEN [K01110; EC 3.1.3.16, 3.1.3.48, 3.1.3.67]
* WNT10B (101370799): protein Wnt-10b [K01357]
* WNT10A (101375180): protein Wnt-10a [K01357]
* WNT11 (101386420): protein Wnt-11 [K01384]
* WNT16 (101381671): protein Wnt-16 [K01558]
* APC (101371790): adenomatous polyposis coli protein isoform X1 [K02085]
* APC2 (101372249): adenomatous polyposis coli protein 2 [K02085]
* CDK4 (101362330): cyclin-dependent kinase 4 isoform X1 [K02089; EC 2.7.11.22]
* CDK6 (101378405): cyclin-dependent kinase 6 [K02091; EC 2.7.11.22]
* CTNNB1 (101378737): catenin beta-1 isoform X1 [K02105]
* ATP6V1H (101375398): V-type proton ATPase subunit H isoform X1 [K02144]
* ATP6V1A (101365768): V-type proton ATPase catalytic subunit A [K02145; EC 7.1.2.2]
* ATP6V0D1 (101363374): V-type proton ATPase subunit d 1 [K02146]
* ATP6V0D2 (101374455): V-type proton ATPase subunit d 2 [K02146]
* ATP6V1B2 (101379692): V-type proton ATPase subunit B, brain isoform [K02147]
* ATP6V1B1 (101386479): V-type proton ATPase subunit B, kidney isoform isoform X1 [K02147]
* ATP6V1C2 (101374595): V-type proton ATPase subunit C 2 isoform X1 [K02148]
* ATP6V1C1 (101379625): V-type proton ATPase subunit C 1 isoform X1 [K02148]
* ATP6V1D (101363014): V-type proton ATPase subunit D [K02149]
* ATP6V1E2 (101363332): V-type proton ATPase subunit E 2 [K02150]
* ATP6V1E1 (101370142): V-type proton ATPase subunit E 1 isoform X1 [K02150]
* 101383455: V-type proton ATPase subunit E 1-like isoform X1 [K02150]
* ATP6V1F (101383372): V-type proton ATPase subunit F [K02151]
* ATP6V1G2 (101366940): V-type proton ATPase subunit G 2 isoform X1 [K02152]
* ATP6V1G3 (101382997): V-type proton ATPase subunit G 3 [K02152]
* 101384010: V-type proton ATPase subunit G 1-like isoform X1 [K02152]
* ATP6V1G1 (101384685): V-type proton ATPase subunit G 1 [K02152]
* ATP6V0E2 (101374243): V-type proton ATPase subunit e 2 [K02153]
* ATP6V0E1 (101375691): V-type proton ATPase subunit e 1 [K02153]
* 101380850: V-type proton ATPase subunit e 1 [K02153]
* ATP6V0A1 (101374534): V-type proton ATPase 116 kDa subunit a isoform 1 isoform X2 [K02154]
* TCIRG1 (101376099): V-type proton ATPase 116 kDa subunit a isoform 3 [K02154]
* ATP6V0A4 (101381351): V-type proton ATPase 116 kDa subunit a isoform 4 [K02154]
* ATP6V0A2 (101382977): V-type proton ATPase 116 kDa subunit a isoform 2 [K02154]
* ATP6V0C (101377607): V-type proton ATPase 16 kDa proteolipid subunit [K02155]
* 101382467: V-type H+-transporting ATPase 16kDa proteolipid subunit [K02155]
* AXIN1 (101375084): axin-1 [K02157]
* BAD (101375422): bcl2-associated agonist of cell death [K02158]
* BAX (101371652): apoptosis regulator BAX isoform X1 [K02159]
* CASP3 (101371336): caspase-3 isoform X2 [K02187; EC 3.4.22.56]
* CDK2 (101383299): cyclin-dependent kinase 2 isoform X2 [K02206; EC 2.7.11.22]
* FZD2 (101368846): frizzled-2 [K02235]
* FZD3 (101377153): frizzled-3 [K02329]
* DVL1 (101362760): segment polarity protein dishevelled homolog DVL-1 isoform X1 [K02353]
* DVL2 (101375453): segment polarity protein dishevelled homolog DVL-2 isoform X1 [K02353]
* DVL3 (101380123): segment polarity protein dishevelled homolog DVL-3 isoform X1 [K02353]
* FZD4 (101374073): frizzled-4 [K02354]
* FADD (101385048): FAS-associated death domain protein [K02373]
* FZD8 (101364672): frizzled-8 [K02375]
* FZD5 (101381761): frizzled-5 [K02375]
* FZD6 (101378848): frizzled-6 isoform X1 [K02376]
* FZD7 (101381417): frizzled-7 [K02432]
* FZD1 (101383526): frizzled-1 [K02432]
* NFKB1 (101371488): nuclear factor NF-kappa-B p105 subunit isoform X1 [K02580]
* NOTCH1 (101380913): neurogenic locus notch homolog protein 1 [K02599]
* TCF7 (101376237): transcription factor 7 isoform X3 [K02620]
* PIK3R1 (101370100): phosphatidylinositol 3-kinase regulatory subunit alpha isoform X1 [K02649]
* PIK3R2 (101371800): phosphatidylinositol 3-kinase regulatory subunit beta [K02649]
* PIK3R3 (101374787): phosphatidylinositol 3-kinase regulatory subunit gamma [K02649]
* 101367134: GTPase HRas-like [K02833]
* HRAS (101372786): GTPase HRas isoform X1 [K02833]
* FZD9 (101368911): frizzled-9 [K02842]
* FZD10 (101371262): frizzled-10 [K02842]
* PSMC1 (101378408): 26S protease regulatory subunit 4 isoform X1 [K03062]
* GSK3B (101365718): glycogen synthase kinase-3 beta isoform X1 [K03083; EC 2.7.11.26]
* SOS1 (101369947): son of sevenless homolog 1 isoform X1 [K03099]
* SOS2 (101385114): son of sevenless homolog 2 isoform X1 [K03099]
* TBPL1 (101377495): TATA box-binding protein-like protein 1 [K03120]
* TBP (101382669): TATA-box-binding protein [K03120]
* TBPL2 (101386002): TATA box-binding protein-like protein 2 [K03120]
* TNF (101368209): tumor necrosis factor [K03156]
* TNFRSF1A (101386839): tumor necrosis factor receptor superfamily member 1A [K03158]
* TRADD (101368290): tumor necrosis factor receptor type 1-associated DEATH domain protein isoform X2 [K03171]
* TRAF3 (101374855): TNF receptor-associated factor 3 isoform X1 [K03174]
* WNT1 (101370511): proto-oncogene Wnt-1 [K03209]
* PPP2R1B (101362885): serine/threonine-protein phosphatase 2A 65 kDa regulatory subunit A beta isoform isoform X2 [K03456]
* PPP2R1A (101385466): serine/threonine-protein phosphatase 2A 65 kDa regulatory subunit A alpha isoform isoform X2 [K03456]
* ATP6V0B (101365399): V-type proton ATPase 21 kDa proteolipid subunit isoform X1 [K03661]
* ATP6AP1 (101382296): V-type proton ATPase subunit S1 [K03662]
* VWF (101385961): von Willebrand factor isoform X1 [K03900]
* PARD3 (101375042): partitioning defective 3 homolog isoform X2 [K04237]
* PTGER4 (101367485): prostaglandin E2 receptor EP4 subtype [K04261]
* PRKACB (101367408): cAMP-dependent protein kinase catalytic subunit beta [K04345; EC 2.7.11.11]
* PRKACA (101383001): cAMP-dependent protein kinase catalytic subunit alpha isoform X1 [K04345; EC 2.7.11.11]
* PPP2R2D (101368625): serine/threonine-protein phosphatase 2A 55 kDa regulatory subunit B delta isoform [K04354]
* PPP2R2C (101378544): protein phosphatase 2, regulatory subunit B, gamma [K04354]
* PPP2R2A (101382084): serine/threonine-protein phosphatase 2A 55 kDa regulatory subunit B alpha isoform isoform X1 [K04354]
* PPP2R2B (101383262): serine/threonine-protein phosphatase 2A 55 kDa regulatory subunit B beta isoform isoform X1 [K04354]
* EGF (101377629): LOW QUALITY PROTEIN: pro-epidermal growth factor [K04357]
* EGFR (101386858): epidermal growth factor receptor isoform X2 [K04361; EC 2.7.10.1]
* GRB2 (101362094): growth factor receptor-bound protein 2 isoform X1 [K04364]
* RAF1 (101372149): RAF proto-oncogene serine/threonine-protein kinase isoform X2 [K04366; EC 2.7.11.1]
* MAP2K1 (101365373): dual specificity mitogen-activated protein kinase kinase 1 isoform X1 [K04368; EC 2.7.12.2]
* MAP2K2 (101376586): dual specificity mitogen-activated protein kinase kinase 2 [K04369; EC 2.7.12.2]
* MAPK1 (101372573): mitogen-activated protein kinase 1 isoform X1 [K04371; EC 2.7.11.24]
* MAPK3 (101382213): mitogen-activated protein kinase 3 isoform X1 [K04371; EC 2.7.11.24]
* PPP2CB (101367482): serine/threonine-protein phosphatase 2A catalytic subunit beta isoform [K04382; EC 3.1.3.16]
* PPP2CA (101376533): serine/threonine-protein phosphatase 2A catalytic subunit alpha isoform [K04382; EC 3.1.3.16]
* AXIN2 (101362548): axin-2 isoform X1 [K04385]
* FASLG (101381319): tumor necrosis factor ligand superfamily member 6 isoform X1 [K04389]
* FAS (101369551): tumor necrosis factor receptor superfamily member 6 [K04390]
* CDC42 (101364638): cell division control protein 42 homolog isoform X1 [K04393]
* CASP8 (101365855): caspase-8 isoform X1 [K04398; EC 3.4.22.61]
* TP53 (101362427): cellular tumor antigen p53 [K04451]
* AKT2 (101374757): RAC-beta serine/threonine-protein kinase isoform X1 [K04456; EC 2.7.11.1]
* AKT3 (101382320): RAC-gamma serine/threonine-protein kinase isoform X1 [K04456; EC 2.7.11.1]
* AKT1 (101383166): RAC-alpha serine/threonine-protein kinase isoform X1 [K04456; EC 2.7.11.1]
* CHUK (101364103): inhibitor of nuclear factor kappa-B kinase subunit alpha [K04467; EC 2.7.11.10]
* TCF7L1 (101382778): transcription factor 7-like 1 [K04490]
* TCF7L2 (101385846): transcription factor 7-like 2 isoform X3 [K04491]
* EP300 (101362815): histone acetyltransferase p300 [K04498; EC 2.3.1.48]
* CREBBP (101386879): CREB-binding protein isoform X1 [K04498; EC 2.3.1.48]
* CCND1 (101371532): G1/S-specific cyclin-D1 [K04503]
* PSEN1 (101382233): presenilin-1 isoform X1 [K04505; EC 3.4.23.-]
* GNAS (101364060): guanine nucleotide-binding protein G(s) subunit alpha isoforms XLas isoform X1 [K04632]
* 105757053: neuroendocrine secretory protein 55 [K04632]
* THBS3 (101367458): thrombospondin-3 isoform X1 [K04659]
* THBS4 (101379053): thrombospondin-4 isoform X1 [K04659]
* COMP (101379820): cartilage oligomeric matrix protein [K04659]
* THBS2 (101381226): thrombospondin-2 [K04659]
* RBL1 (101366829): retinoblastoma-like protein 1 [K04681]
* RPS6KB1 (101365998): ribosomal protein S6 kinase beta-1 isoform X1 [K04688; EC 2.7.11.1]
* RPS6KB2 (101381996): ribosomal protein S6 kinase beta-2 isoform X2 [K04688; EC 2.7.11.1]
* IRF9 (101379624): interferon regulatory factor 9 isoform X1 [K04693]
* ATM (101378264): serine-protein kinase ATM [K04728; EC 2.7.11.1]
* RELA (101381225): transcription factor p65 [K04735]
* PDGFRB (101374793): platelet-derived growth factor receptor beta isoform X1 [K05089; EC 2.7.10.1]
* IFNAR1 (101370046): interferon alpha/beta receptor 1 [K05130]
* IFNAR2 (101386107): interferon alpha/beta receptor 2 [K05131]
* TLR3 (101378402): toll-like receptor 3 [K05401]
* TBK1 (101362394): serine/threonine-protein kinase TBK1 isoform X2 [K05410; EC 2.7.11.10]
* IRF3 (101386524): interferon regulatory factor 3 [K05411]
* 101374322: interferon alpha [K05414]
* 101374610: interferon alpha [K05414]
* 101377641: interferon alpha [K05414]
* IFNA5 (101378214): interferon alpha-5 [K05414]
* 101379735: interferon alpha [K05414]
* IFNB1 (101374900): interferon beta [K05415]
* VEGFA (101363442): vascular endothelial growth factor A [K05448]
* MAGI1 (101376364): membrane-associated guanylate kinase, WW and PDZ domain-containing protein 1 isoform X1 [K05631]
* LAMC1 (101384210): laminin subunit gamma-1 [K05635]
* LAMB1 (101382657): laminin subunit beta-1 isoform X2 [K05636]
* LAMA1 (101364310): laminin subunit alpha-1 [K05637]
* LAMA2 (101383157): laminin subunit alpha-2 [K05637]
* FN1 (101365197): fibronectin isoform X1 [K05717]
* ITGB1 (101385291): integrin beta-1 isoform X1 [K05719]
* PTK2 (101371010): focal adhesion kinase 1 isoform X1 [K05725; EC 2.7.10.2]
* PXN (101369700): paxillin [K05760]
* TICAM1 (101371542): TIR domain-containing adapter molecule 1 isoform X2 [K05842]
* CREB1 (101383024): cyclic AMP-responsive element-binding protein 1 isoform X1 [K05870]
* LFNG (101370080): beta-1,3-N-acetylglucosaminyltransferase lunatic fringe [K05948; EC 2.4.1.222]
* RFNG (101373562): beta-1,3-N-acetylglucosaminyltransferase radical fringe [K05948; EC 2.4.1.222]
* MFNG (101384739): beta-1,3-N-acetylglucosaminyltransferase manic fringe isoform X1 [K05948; EC 2.4.1.222]
* JAG1 (101380408): protein jagged-1 isoform X2 [K06052]
* RBPJ (101368250): recombining binding protein suppressor of hairless isoform X1 [K06053]
* RBPJL (101384864): recombining binding protein suppressor of hairless-like protein [K06053]
* HES1 (101385029): transcription factor HES-1 [K06054]
* HES5 (101379538): transcription factor HES-5 [K06055]
* MAML3 (101369035): mastermind [K06061]
* MAML1 (101379088): mastermind [K06061]
* MAML2 (101383283): mastermind [K06061]
* HDAC2 (101365273): histone deacetylase 2 isoform X1 [K06067; EC 3.5.1.98]
* HDAC1 (101384069): histone deacetylase 1 isoform X1 [K06067; EC 3.5.1.98]
* PRKCI (101364448): protein kinase C iota type isoform X2 [K06069; EC 2.7.11.13]
* CRB3 (101386450): crumbs 3 [K06090]
* PALS1 (101362723): MAGUK p55 subfamily member 5 [K06091]
* PATJ (101364434): InaD-like protein [K06092]
* PARD6G (101370974): partitioning defective protein 6 [K06093]
* PARD6B (101378400): partitioning defective protein 6 [K06093]
* PARD6A (101385545): partitioning defective protein 6 [K06093]
* LLGL1 (101371006): lethal(2) giant larvae protein [K06094]
* LLGL2 (101385653): lethal(2) giant larvae protein [K06094]
* COL1A1 (101368204): collagen alpha-1(I) chain [K06236]
* COL1A2 (101374645): collagen alpha-2(I) chain [K06236]
* 105757317: mucin-1-like [K06236]
* COL4A3 (101366517): collagen alpha-3(IV) chain [K06237]
* COL4A4 (101367094): collagen alpha-4(IV) chain [K06237]
* COL4A5 (101373537): collagen alpha-5(IV) chain [K06237]
* COL4A6 (101373882): collagen alpha-6(IV) chain [K06237]
* COL4A1 (101378777): collagen alpha-1(IV) chain [K06237]
* COL4A2 (101381103): collagen alpha-2(IV) chain [K06237]
* COL6A3 (101371920): collagen alpha-3(VI) chain [K06238]
* COL6A2 (101376308): collagen alpha-2(VI) chain [K06238]
* COL6A1 (101381689): collagen alpha-1(VI) chain [K06238]
* COL6A5 (101383410): LOW QUALITY PROTEIN: collagen alpha-5(VI) chain [K06238]
* 101384542: collagen alpha-4(VI) chain-like [K06238]
* COL6A6 (101386561): collagen alpha-6(VI) chain [K06238]
* LAMA5 (101370639): laminin subunit alpha-5 [K06240]
* LAMA3 (101386047): laminin subunit alpha-3 [K06240]
* 101369714: laminin, alpha 4 [K06241]
* LAMB2 (101380776): laminin subunit beta-2 [K06243]
* LAMB3 (101368738): laminin subunit beta-3 [K06244]
* LAMB4 (101382364): laminin subunit beta-4 [K06245]
* LAMC2 (101384487): laminin subunit gamma-2 [K06246]
* LAMC3 (101369468): laminin subunit gamma-3 [K06247]
* CHAD (101370869): chondroadherin [K06248]
* RELN (101384714): reelin isoform X1 [K06249; EC 3.4.21.-]
* SPP1 (101386416): osteopontin isoform X1 [K06250]
* VTN (101384418): LOW QUALITY PROTEIN: vitronectin [K06251]
* TNN (101364666): tenascin-N [K06252]
* TNR (101365272): tenascin-R [K06252]
* TNC (101386461): tenascin isoform X1 [K06252]
* TNXB (101386939): tenascin-X [K06252]
* IBSP (101384653): bone sialoprotein 2 [K06253]
* ITGA2B (101369639): integrin alpha-IIb isoform X1 [K06476]
* ITGA1 (101375017): integrin alpha-1 isoform X2 [K06480]
* ITGA2 (101375601): integrin alpha-2 [K06481]
* ITGA3 (101366550): integrin alpha-3 isoform X1 [K06482]
* ITGA4 (101363662): integrin alpha-4 [K06483]
* ITGA5 (101380023): integrin alpha-5 [K06484]
* ITGA6 (101383404): integrin alpha-6 isoform X1 [K06485]
* ITGAV (101368762): integrin alpha-V isoform X1 [K06487]
* ITGB3 (101369957): integrin beta-3 [K06493]
* ITGB4 (101384197): integrin beta-4 isoform X1 [K06525]
* ITGA7 (101378058): integrin alpha-7 isoform X1 [K06583]
* ITGA8 (101377347): integrin alpha-8 isoform X1 [K06584]
* ITGA9 (101365247): integrin alpha-9 [K06585]
* ITGA10 (101379997): integrin alpha-10 isoform X1 [K06586]
* ITGA11 (101385440): integrin alpha-11 [K06587]
* ITGB5 (101376952): integrin beta-5 [K06588]
* ITGB6 (101366733): integrin beta-6 isoform X1 [K06589]
* ITGB7 (101371307): integrin beta-7 [K06590]
* ITGB8 (101374393): integrin beta-8 [K06591]
* RB1 (101386367): retinoblastoma-associated protein [K06618]
* CDKN1B (101362774): cyclin-dependent kinase inhibitor 1B [K06624]
* CDKN1A (101375107): cyclin-dependent kinase inhibitor 1 [K06625]
* CCNE2 (101366323): G1/S-specific cyclin-E2 [K06626]
* CCNE1 (101382136): G1/S-specific cyclin-E1 [K06626]
* CCNA2 (101363224): cyclin-A2 isoform X1 [K06627]
* CCNA1 (101371477): cyclin-A1 [K06627]
* ATR (101370393): serine/threonine-protein kinase ATR [K06640; EC 2.7.11.1]
* MDM2 (101385402): E3 ubiquitin-protein ligase Mdm2 isoform X1 [K06643; EC 2.3.2.27]
* 101372021: HLA class I histocompatibility antigen, A-36 alpha chain-like [K06751]
* 101382309: HLA class I histocompatibility antigen, B-41 alpha chain-like [K06751]
* 101384872: class I histocompatibility antigen, Gogo-C*0201 alpha chain-like [K06751]
* FOXO1 (101373912): forkhead box protein O1 [K07201]
* MTOR (101363844): LOW QUALITY PROTEIN: serine/threonine-protein kinase mTOR [K07203; EC 2.7.11.1]
* EIF4EBP1 (101386736): eukaryotic translation initiation factor 4E-binding protein 1 [K07205]
* TSC1 (101363167): hamartin isoform X2 [K07206]
* TSC2 (101371494): tuberin isoform X1 [K07207]
* RHEB (101363732): GTP-binding protein Rheb isoform X1 [K07208]
* IKBKB (101375346): inhibitor of nuclear factor kappa-B kinase subunit beta isoform X1 [K07209; EC 2.7.11.10]
* IKBKG (101384959): NF-kappa-B essential modulator isoform X2 [K07210]
* IKBKE (101366827): inhibitor of nuclear factor kappa-B kinase subunit epsilon [K07211; EC 2.7.11.10]
* KRAS (101370458): GTPase KRas isoform X2 [K07827]
* NRAS (101363525): GTPase NRas [K07828]
* COL9A3 (101362257): collagen alpha-3(IX) chain [K08131]
* COL9A1 (101378050): collagen alpha-1(IX) chain [K08131]
* COL9A2 (101385065): collagen alpha-2(IX) chain [K08131]
* CSNK1A1 (101371693): casein kinase I isoform alpha isoform X2 [K08957; EC 2.7.11.1]
* CREB5 (101384862): cyclic AMP-responsive element-binding protein 5 [K09047]
* CREB3L3 (101376293): cyclic AMP-responsive element-binding protein 3-like protein 3 isoform X2 [K09048]
* CREB3L4 (101381943): cyclic AMP-responsive element-binding protein 3-like protein 4 isoform X1 [K09048]
* CREB3 (101383806): cyclic AMP-responsive element-binding protein 3 [K09048]
* CREB3L2 (101385675): cyclic AMP-responsive element-binding protein 3-like protein 2 [K09048]
* CREB3L1 (101385783): cyclic AMP-responsive element-binding protein 3-like protein 1 [K09048]
* HES6 (101368561): transcription cofactor HES-6 isoform X1 [K09087]
* HES2 (101376660): transcription factor HES-2 [K09087]
* HES7 (101382308): transcription factor HES-7 isoform X2 [K09087]
* HES3 (101378201): transcription factor HES-3 [K09088]
* HES4 (101374905): transcription factor HES-4 [K09089]
* HEY1 (101362794): hairy/enhancer-of-split related with YRPW motif protein 1 isoform X2 [K09091]
* HEYL (101366966): hairy/enhancer-of-split related with YRPW motif-like protein [K09091]
* HEY2 (101376150): hairy/enhancer-of-split related with YRPW motif protein 2 [K09091]
* IRF1 (101383405): interferon regulatory factor 1 isoform X2 [K09444]
* CCND2 (101363193): G1/S-specific cyclin-D2 [K10151]
* CCND3 (101372891): G1/S-specific cyclin-D3 isoform X1 [K10152]
* TUBG1 (101377432): tubulin gamma-1 chain isoform X1 [K10389]
* 101378199: tubulin gamma-2 chain [K10389]
* UBE3A (101365988): ubiquitin-protein ligase E3A isoform X2 [K10587; EC 2.3.2.26]
* UBR4 (101375632): E3 ubiquitin-protein ligase UBR4 [K10691; EC 2.3.2.27]
* TERT (101386324): telomerase reverse transcriptase isoform X1 [K11126; EC 2.7.7.49]
* JAK1 (101365648): tyrosine-protein kinase JAK1 [K11217; EC 2.7.10.2]
* TYK2 (101377296): non-receptor tyrosine-protein kinase TYK2 isoform X1 [K11219; EC 2.7.10.2]
* STAT1 (101378785): signal transducer and activator of transcription 1-alpha/beta [K11220]
* STAT2 (101368050): signal transducer and activator of transcription 2 isoform X1 [K11221]
* TADA3 (101375697): transcriptional adapter 3 isoform X2 [K11315]
* PPP2R3A (101374874): serine/threonine-protein phosphatase 2A regulatory subunit B'' subunit alpha isoform X1 [K11583]
* PPP2R3B (101382896): serine/threonine-protein phosphatase 2A regulatory subunit B'' subunit beta [K11583]
* PPP2R3C (101385495): serine/threonine-protein phosphatase 2A regulatory subunit B'' subunit gamma isoform X1 [K11583]
* PPP2R5B (101366633): serine/threonine-protein phosphatase 2A 56 kDa regulatory subunit beta isoform isoform X1 [K11584]
* PPP2R5C (101370768): serine/threonine-protein phosphatase 2A 56 kDa regulatory subunit gamma isoform isoform X2 [K11584]
* PPP2R5A (101377743): serine/threonine-protein phosphatase 2A 56 kDa regulatory subunit alpha isoform [K11584]
* PPP2R5D (101378289): serine/threonine-protein phosphatase 2A 56 kDa regulatory subunit delta isoform isoform X1 [K11584]
* PPP2R5E (101378378): serine/threonine-protein phosphatase 2A 56 kDa regulatory subunit epsilon isoform isoform X1 [K11584]
* CHD4 (101365863): chromodomain-helicase-DNA-binding protein 4 [K11643; EC 5.6.2.-]
* PTGS2 (101375484): prostaglandin G/H synthase 2 [K11987; EC 1.14.99.1]
* DLG2 (101384686): discs large protein 2 [K12075]
* DLG1 (101363847): disks large homolog 1 isoform X2 [K12076]
* ISG15 (101366118): ubiquitin-like protein ISG15 [K12159]
* NFX1 (101363749): transcriptional repressor NF-X1 isoform X2 [K12236]
* NHERF1 (101370861): sodium/hydrogen exchange regulatory cofactor NHE-RF1 [K13365]
* BCAP31 (101377141): B-cell receptor-associated protein 31 [K14009]
* BAK1 (101380231): bcl-2 homologous antagonist/killer [K14021]
* MX2 (101367270): interferon-induced GTP-binding protein Mx2 [K14754]
* MX1 (101382739): interferon-induced GTP-binding protein Mx1 isoform X1 [K14754]
* SCRIB (101384708): protein scribble [K16175]
* EIF2AK2 (101373670): interferon-induced, double-stranded RNA-activated protein kinase [K16195; EC 2.7.11.1]
* RBL2 (101380168): retinoblastoma-like protein 2 isoform X2 [K16332]
* THBS1 (101376329): thrombospondin-1 isoform X1 [K16857]
* E2F1 (101366721): transcription factor E2F1 [K17454]
* PRKCZ (101380706): protein kinase C zeta type [K18952; EC 2.7.11.13]
* COL2A1 (101370480): collagen alpha-1(II) chain [K19719]
* NOTCH2 (101377476): neurogenic locus notch homolog protein 2 [K20994]
* NOTCH3 (101373848): neurogenic locus notch homolog protein 3 [K20995]
* NOTCH4 (101383839): neurogenic locus notch homolog protein 4 isoform X1 [K20996]
* DLG3 (101375910): discs large protein 3 [K21098]

This pathway is Human papillomavirus infection - Odobenus rosmarus divergens (Pacific walrus).
KEGG pathway oro05165
Class: Human Diseases > Infectious disease: viral
